MapMan bin: RNA biosynthesis > organelle machineries > RNA polymerase activities > nuclear-encoded organellar RNA polymerase (NEP)
Species: Chondrus crispus
Database: MapMan bin assignment (Mercator4 X4, Ensembl Plants 39)
Identifier: 15.9.1.1
Parent bin: RNA biosynthesis > organelle machineries > RNA polymerase activities

Genes assigned to this bin (1):
- CHC_T00000161001 (hypothetical protein)
